Lipoprotein biosynthesis (N-acyl transfer) in Mycobacterium kumamotonense

Class: Protein modification. Proteins placed by automatic annotation (unreviewed entries).

Member: apolipoprotein N-acyltransferase (EC 2.3.1.269). Genes: lnt (ACT18_05535, A0A1B8SJJ5)
  N-terminal S-1,2-diacyl-sn-glyceryl-L-cysteinyl-[lipoprotein] + a glycerophospholipid = N-acyl-S-1,2-diacyl-sn-glyceryl-L-cysteinyl-[lipoprotein] + a 2-acyl-sn-glycero-3-phospholipid + H(+) [RHEA:48228]
